Coenzyme metabolism > tetrapyrrol biosynthesis > 5-aminolevulinic acid formation
Brassica napus, MapMan bin assignment (PLAZA 5.0)

Identifier: 7.12.1
Parent bin: Coenzyme metabolism > tetrapyrrol biosynthesis
Child terms with annotated genes: Coenzyme metabolism > tetrapyrrol biosynthesis > 5-aminolevulinic acid formation > glutamyl-tRNA synthetase (GluRS) (2); Coenzyme metabolism > tetrapyrrol biosynthesis > 5-aminolevulinic acid formation > glutamyl-tRNA reductase (12); Coenzyme metabolism > tetrapyrrol biosynthesis > 5-aminolevulinic acid formation > glutamyl-tRNA reductase regulation (8); Coenzyme metabolism > tetrapyrrol biosynthesis > 5-aminolevulinic acid formation > glutamate-1-semialdehyde-2,1-aminomutase (4)

Coenzyme metabolism > tetrapyrrol biosynthesis > 5-aminolevulinic acid formation > glutamyl-tRNA synthetase (GluRS) (2):
C03p62220, A06p30760

Coenzyme metabolism > tetrapyrrol biosynthesis > 5-aminolevulinic acid formation > glutamyl-tRNA reductase (12):
- A01p28420
- C05p10490
- A06p08860
- C01p31760
- C01p31790
- A09p18420
- C09p22990
- C01p36060
- A09p65260
- C08p49210
- C01p31780
- A01p25380

Coenzyme metabolism > tetrapyrrol biosynthesis > 5-aminolevulinic acid formation > glutamyl-tRNA reductase regulation (8):
C01p43060, C05p42580, A05p27490, C05p53530, A05p35340, A01p33690, C03p46730, A03p38620

Coenzyme metabolism > tetrapyrrol biosynthesis > 5-aminolevulinic acid formation > glutamate-1-semialdehyde-2,1-aminomutase (4):
- C09p09420
- A09p08350
- C03p62870
- A06p30190
